Pathway: Vitamin B6 metabolism - Pseudopropionibacterium propionicum
KEGG pathway ppc00750
Organism: Pseudopropionibacterium propionicum (Prokaryotes > Bacteria > Actinomycetota > Arachnia)
Genes are placed on KEGG's reference pathway by orthology. The organism may not use every step.
Class: Metabolism > Metabolism of cofactors and vitamins

## Reactions
2-Oxo-3-hydroxy-4-phosphobutanoate <=> O-Phospho-4-hydroxy-L-threonine. O-Phospho-4-hydroxy-L-threonine + 2-Oxoglutarate <=> 2-Oxo-3-hydroxy-4-phosphobutanoate + L-Glutamate (R05085, EC 2.6.1.52). Catalysed by phosphoserine aminotransferase: HMPREF9154_0745.
Pyridoxine phosphate => Pyridoxal phosphate. Pyridoxine phosphate + Oxygen <=> Hydrogen peroxide + Pyridoxal phosphate (R00278, EC 1.4.3.5). Catalysed by pyridoxamine 5'-phosphate oxidase: pdxH (HMPREF9154_0990).
O-Phospho-4-hydroxy-L-threonine => 4-Hydroxy-L-threonine. O-Phospho-4-hydroxy-L-threonine + H2O <=> 4-Hydroxy-L-threonine + Orthophosphate (R05086, EC 4.2.3.1). Catalysed by threonine synthase: thrC (HMPREF9154_2802).
Pyridoxal => Pyridoxal phosphate. ATP + Pyridoxal <=> ADP + Pyridoxal phosphate (R00174, EC 2.7.1.35). Catalysed by pyridoxine kinase: HMPREF9154_1582.
Pyridoxine <=> Pyridoxal. Pyridoxine + Oxygen <=> Pyridoxal + Hydrogen peroxide (R01711, EC 1.4.3.5). Catalysed by pyridoxamine 5'-phosphate oxidase: pdxH.
Pyridoxine => Pyridoxine phosphate. ATP + Pyridoxine <=> ADP + Pyridoxine phosphate (R01909, EC 2.7.1.35). Catalysed by pyridoxine kinase: HMPREF9154_1582.
Pyridoxamine phosphate => Pyridoxal phosphate. Pyridoxamine phosphate + H2O + Oxygen <=> Pyridoxal phosphate + Ammonia + Hydrogen peroxide (R00277, EC 1.4.3.5). Catalysed by pyridoxamine 5'-phosphate oxidase: pdxH.
Pyridoxamine <=> Pyridoxal. Pyridoxamine + H2O + Oxygen <=> Pyridoxal + Ammonia + Hydrogen peroxide (R01710, EC 1.4.3.5). Catalysed by pyridoxamine 5'-phosphate oxidase: pdxH.
Pyridoxamine => Pyridoxamine phosphate. ATP + Pyridoxamine <=> ADP + Pyridoxamine phosphate (R02493, EC 2.7.1.35). Catalysed by pyridoxine kinase: HMPREF9154_1582.
